Organism: Alicyclobacillus acidocaldarius subsp. acidocaldarius DSM 446. Proteins placed by automatic annotation (unreviewed entries).

Sub-pathway: IMP from hypoxanthine
Step 1 of 1: hypoxanthine phosphoribosyltransferase (EC 2.4.2.8). Genes: Aaci_0199 (C8WQT4)
  GMP + diphosphate = guanine + 5-phospho-alpha-D-ribose 1-diphosphate [RHEA:25424]
  IMP + diphosphate = hypoxanthine + 5-phospho-alpha-D-ribose 1-diphosphate [RHEA:17973]

Pathway: IMP biosynthesis via salvage pathway (purine metabolism) in Alicyclobacillus acidocaldarius subsp. acidocaldarius DSM 446.
